Organism: Prodigiosinella confusarubida. Proteins placed by automatic annotation (unreviewed entries).

Sub-pathway: pyridoxine 5'-phosphate from D-erythrose 4-phosphate
Step 1 of 5: erythrose-4-phosphate dehydrogenase (EC 1.2.1.72). Genes: epd (Ser39006_005680, A0A2I5TGI4)
  D-erythrose 4-phosphate + NAD(+) + H2O = 4-phospho-D-erythronate + NADH + 2 H(+) [RHEA:12056]
Step 2 of 5: 4-phosphoerythronate dehydrogenase (EC 1.1.1.290). Genes: pdxB (Ser39006_010295, A0A2I5T6I3)
  4-phospho-D-erythronate + NAD(+) = (R)-3-hydroxy-2-oxo-4-phosphooxybutanoate + NADH + H(+) [RHEA:18829]
Step 3 of 5: phosphoserine transaminase (EC 2.6.1.52). Genes: serC (Ser39006_015745, A0A2I5T988)
  4-(phosphooxy)-L-threonine + 2-oxoglutarate = (R)-3-hydroxy-2-oxo-4-phosphooxybutanoate + L-glutamate [RHEA:16573]
  O-phospho-L-serine + 2-oxoglutarate = 3-phosphooxypyruvate + L-glutamate [RHEA:14329]
Step 4 of 5: 4-hydroxythreonine-4-phosphate dehydrogenase (EC 1.1.1.262). Genes: pdxA (Ser39006_005960, A0A2I5TGL3)
  4-(phosphooxy)-L-threonine + NAD(+) = 3-amino-2-oxopropyl phosphate + CO2 + NADH [RHEA:32275]
Step 5 of 5: pyridoxine 5'-phosphate synthase (EC 2.6.99.2). Genes: pdxJ (Ser39006_008895, A0A2I5TI37)
  3-amino-2-oxopropyl phosphate + 1-deoxy-D-xylulose 5-phosphate = pyridoxine 5'-phosphate + phosphate + 2 H2O + H(+) [RHEA:15265]

Pathway: pyridoxine 5'-phosphate biosynthesis (cofactor biosynthesis) in Prodigiosinella confusarubida.
